FAD biosynthesis in Sphingomonas leidyi

Class: Cofactor biosynthesis. Proteins placed by automatic annotation (unreviewed entries).

Sub-pathway: FAD from FMN
Step 1 of 1: FAD synthase (EC 2.7.7.2); riboflavin kinase (EC 2.7.1.26). Genes: FHR20_002350 (A0A7X5V017)
  FMN + ATP + H(+) = FAD + diphosphate [RHEA:17237]
  riboflavin + ATP = FMN + ADP + H(+) [RHEA:14357]
